Clusters of the STRING functional association network
Organism: Erythranthe guttata

Mostly uncharacterized, incl. Uncharacterized protein At4g26450-like, and Pla a 1-like: A0A022PN34, A0A022PRG8, A0A022Q6U4, A0A022Q7N5, A0A022QDV7, A0A022QKN5, A0A022QPZ3, A0A022QQ12, A0A022QTD7, A0A022QXT5, A0A022R1B1, A0A022R2Q4, A0A022R4H0, A0A022RHX7, A0A022RIR7, A0A022RQ72, A0A022RWM3, A0A022S327
Mixed, incl. Uncharacterized protein At4g26450-like, and Pla a 1-like: A0A022PN34, A0A022Q7N5, A0A022QDV7, A0A022QQ12, A0A022R1B1, A0A022R4H0, A0A022RHX7, A0A022RIR7, A0A022RQ72, A0A022RWM3
Mixed, incl. Pla a 1-like, and Protein BPS1, chloroplastic: A0A022PN34, A0A022Q7N5, A0A022QDV7, A0A022RHX7, A0A022RIR7
Mixed, incl. Hormone activity, and Plant protein of unknown function: A0A022Q6U4, A0A022QKN5, A0A022QPZ3, A0A022QXT5, A0A022R2Q4
Mixed, incl. Chloroplast enhancing stress tolerance protein, and Aspartic-type peptidase activity: A0A022PR69, A0A022PTA3, A0A022RG95, A0A022RKX2, A0A022RU69
Mostly uncharacterized, incl. mTERF, and Plant protein of unknown function: A0A022PPW4, A0A022PVE8, A0A022PWN7, A0A022PX77, A0A022Q0I3, A0A022Q1D6, A0A022Q6D2, A0A022QEG1, A0A022QLN2, A0A022QN42, A0A022QWA8, A0A022R1S8, A0A022R245, A0A022R366, A0A022R4N5, A0A022R526, A0A022R6T6, A0A022R7P2, A0A022RDG1, A0A022RDI7, A0A022RDN0, A0A022RE52, A0A022RFG5, A0A022RGY3, A0A022RJ81, A0A022RRS3, A0A022RTD3, A0A022RTW7, A0A022RWI9, A0A022RX83, A0A022RZR5, A0A022S098, A0A022S2U0
Mostly uncharacterized, incl. mTERF, and Plant protein of unknown function: A0A022PPW4, A0A022PWN7, A0A022PX77, A0A022Q1D6, A0A022Q6D2, A0A022QEG1, A0A022QLN2, A0A022QN42, A0A022QWA8, A0A022R245, A0A022R366, A0A022R4N5, A0A022R526, A0A022R6T6, A0A022R7P2, A0A022RDG1, A0A022RDI7, A0A022RDN0, A0A022RE52, A0A022RFG5, A0A022RGY3, A0A022RJ81, A0A022RRS3, A0A022RTD3, A0A022RTW7, A0A022RZR5, A0A022S098, A0A022S2U0
Mixed, incl. mTERF, and Plant protein of unknown function: A0A022PWN7, A0A022PX77, A0A022QEG1, A0A022QN42, A0A022R245, A0A022R366, A0A022R4N5, A0A022R526, A0A022R7P2, A0A022RDG1, A0A022RDI7, A0A022RFG5, A0A022RGY3, A0A022RJ81, A0A022RRS3, A0A022RTD3, A0A022RTW7, A0A022RZR5
Mixed, incl. Single-stranded DNA-binding protein, and mTERF: A0A022PWN7, A0A022QN42, A0A022R366, A0A022RDG1, A0A022RDI7, A0A022RJ81, A0A022RRS3, A0A022RZR5
Mixed, incl. Xylanase inhibitor I-like, and Probable zinc-ribbon domain: A0A022PX77, A0A022QEG1, A0A022R245, A0A022RFG5, A0A022RGY3, A0A022RTD3, A0A022RTW7
Mixed, incl. Methyl-CpG-binding domain-containing protein 8, and AtC3H46-like, RNA recognition motif: A0A022PPW4, A0A022Q1D6, A0A022Q6D2, A0A022QLN2, A0A022QWA8, A0A022R6T6, A0A022RDN0, A0A022RE52, A0A022S098, A0A022S2U0
Mixed, incl. Methyl-CpG-binding domain-containing protein 8, and AtC3H46-like, RNA recognition motif: A0A022Q1D6, A0A022QLN2, A0A022RE52, A0A022S098, A0A022S2U0
Mixed, incl. Pla a 1-like, and NET domain: A0A022PN99, A0A022PPW6, A0A022QGX5, A0A022R556, A0A022RPA7
Mixed, incl. AIR12, DOMON domain, and Dirigent protein: A0A022QIK7, A0A022QKF7, A0A022RDY4, A0A022RJU7, A0A022RN49
Mixed, incl. Endocytic vesicle membrane, and Phytoalexin biosynthetic process: A0A022PSJ4, A0A022QD45, A0A022QIM0, A0A022RLT6, A0A022S412
Receptor-like kinase WAK-like, and Apoptotic protease-activating factors, helical domain: A0A022PQE5, A0A022Q5L6, A0A022QAI6, A0A022QHZ4, A0A022RMI4
Mixed, incl. High mobility group protein HMGA, and Response to calcium ion: A0A022PUF6, A0A022QEZ2, A0A022QPA7, A0A022QTI3, A0A022QZW5, A0A022RZ79
Mostly uncharacterized, incl. Transcription factor IIS, N-terminal, and ATG8-interacting protein 1/2: A0A022PNG6, A0A022PR39, A0A022PS03, A0A022PSL2, A0A022PTT5, A0A022PUX3, A0A022PWM8, A0A022Q9Y7, A0A022QCK4, A0A022QCS6, A0A022QF03, A0A022QGH4, A0A022QHH9, A0A022QLG2, A0A022QMN7, A0A022QR47, A0A022QUA4, A0A022QVU6, A0A022QWK8, A0A022QWY0, A0A022QWZ6, A0A022QXR8, A0A022QYN2, A0A022R2I4, A0A022R2Q3, A0A022R5W4, A0A022RAG6, A0A022RD13, A0A022REI6, A0A022RGU5, A0A022RIY0, A0A022RPB4, A0A022RPP6, A0A022RPR0, A0A022RS01, A0A022RTA1, A0A022RU43, A0A022RUT2, A0A022RV13, A0A022RWW4, A0A022RWY0, A0A022RWY7, A0A022RZ29
Mostly uncharacterized, incl. ATG8-interacting protein 1/2, and FAR1 DNA-binding domain: A0A022PNG6, A0A022PR39, A0A022PSL2, A0A022PTT5, A0A022PWM8, A0A022Q9Y7, A0A022QCK4, A0A022QF03, A0A022QGH4, A0A022QHH9, A0A022QLG2, A0A022QMN7, A0A022QR47, A0A022QUA4, A0A022QVU6, A0A022QWY0, A0A022QWZ6, A0A022QXR8, A0A022QYN2, A0A022R2I4, A0A022R2Q3, A0A022R5W4, A0A022RAG6, A0A022RD13, A0A022RGU5, A0A022RIY0, A0A022RPB4, A0A022RPP6, A0A022RPR0, A0A022RS01, A0A022RTA1, A0A022RU43, A0A022RUT2, A0A022RV13, A0A022RWW4, A0A022RWY0, A0A022RWY7, A0A022RZ29
Mostly uncharacterized, incl. ATG8-interacting protein 1/2, and FAR1 DNA-binding domain: A0A022PNG6, A0A022PR39, A0A022PTT5, A0A022PWM8, A0A022Q9Y7, A0A022QCK4, A0A022QGH4, A0A022QHH9, A0A022QLG2, A0A022QMN7, A0A022QUA4, A0A022QVU6, A0A022QWY0, A0A022QWZ6, A0A022QXR8, A0A022QYN2, A0A022R2I4, A0A022R2Q3, A0A022R5W4, A0A022RAG6, A0A022RD13, A0A022RGU5, A0A022RIY0, A0A022RPB4, A0A022RPP6, A0A022RPR0, A0A022RS01, A0A022RTA1, A0A022RU43, A0A022RUT2, A0A022RWW4, A0A022RWY0, A0A022RZ29
Mostly uncharacterized, incl. Pentatricopeptide repeat-containing protein BIR6-like, and ATG8-interacting protein 1/2: A0A022PNG6, A0A022PTT5, A0A022QCK4, A0A022QGH4, A0A022QHH9, A0A022QLG2, A0A022QMN7, A0A022QUA4, A0A022QWY0, A0A022QYN2, A0A022R2Q3, A0A022RAG6, A0A022RD13, A0A022RPB4, A0A022RPR0, A0A022RU43, A0A022RUT2, A0A022RWW4, A0A022RWY0, A0A022RZ29
Mixed, incl. ATG8-interacting protein 1/2, and Transcription factor bHLH92/bHLH041-like: A0A022PNG6, A0A022QCK4, A0A022QGH4, A0A022QHH9, A0A022QLG2, A0A022QYN2, A0A022RAG6, A0A022RPR0, A0A022RU43, A0A022RWW4
Mixed, incl. Transcription factor bHLH92/bHLH041-like, and Photosystem II assembly: A0A022QGH4, A0A022QLG2, A0A022QYN2, A0A022RAG6, A0A022RU43
Mixed, incl. ATG8-interacting protein 1/2, and glyceraldehyde-3-phosphate dehydrogenase (NAD+) (phosphorylating) activity: A0A022PNG6, A0A022QCK4, A0A022QHH9, A0A022RPR0, A0A022RWW4
Mixed, incl. Pentatricopeptide repeat-containing protein BIR6-like, and Putative nuclear localisation signal: A0A022PTT5, A0A022QMN7, A0A022QUA4, A0A022QWY0, A0A022R2Q3, A0A022RD13, A0A022RPB4, A0A022RUT2, A0A022RWY0, A0A022RZ29
Mixed, incl. Putative nuclear localisation signal, and Pentatricopeptide repeat-containing protein BIR6-like: A0A022PTT5, A0A022QMN7, A0A022QWY0, A0A022R2Q3, A0A022RWY0
Mixed, incl. TFIIS helical bundle-like domain, and Pentatricopeptide repeat-containing protein BIR6-like: A0A022QUA4, A0A022RD13, A0A022RPB4, A0A022RUT2, A0A022RZ29
Mixed, incl. ATG8-interacting protein 1/2, and LysM and putative peptidoglycan-binding domain-containing protein 1-4: A0A022QVU6, A0A022QXR8, A0A022R2I4, A0A022RGU5, A0A022RIY0, A0A022RPP6, A0A022RTA1
Mixed, incl. Uncharacterized protein At4g06598-like, and Protein indeterminate-domain 1-16: A0A022PSL2, A0A022QF03, A0A022QR47, A0A022RV13, A0A022RWY7
Mixed, incl. Mediator of RNA polymerase II transcription subunit 26a/b-like, and Multicellular organismal movement: A0A022PS03, A0A022PUX3, A0A022QCS6, A0A022QWK8, A0A022REI6
U5 snRNA binding, and Regulation of miRNA maturation: A0A022QBK4, A0A022QBV2, A0A022QDR9, A0A022RDQ0, A0A022RH80
Mostly uncharacterized, incl. Metallothionein, and Mitochondrion targeting sequence binding: A0A022PNZ9, A0A022PTD1, A0A022PTY4, A0A022PWE7, A0A022PXN0, A0A022PYI5, A0A022Q7W9, A0A022QAA3, A0A022QEQ6, A0A022QGF7, A0A022QH65, A0A022QHV7, A0A022QJP5, A0A022QK64, A0A022QL52, A0A022QNK5, A0A022QZ50, A0A022R0Y6, A0A022R777, A0A022R7H7, A0A022R8A5, A0A022R9X8, A0A022RAF9, A0A022RBH5, A0A022REJ9, A0A022RFJ2, A0A022RHA9, A0A022RJT4, A0A022RNT0, A0A022RNW1, A0A022RQB2, A0A022RSS6, A0A022RT45, A0A022RY72, A0A022RZ82, A0A022S2S8, A0A022S302, A0A022S3Y7, A0A022S624
Mostly uncharacterized, incl. Metallothionein, and Cytochrome c oxidase subunit VII: A0A022PNZ9, A0A022PTD1, A0A022PTY4, A0A022PWE7, A0A022PXN0, A0A022PYI5, A0A022Q7W9, A0A022QAA3, A0A022QEQ6, A0A022QGF7, A0A022QH65, A0A022QHV7, A0A022QL52, A0A022QNK5, A0A022QZ50, A0A022R0Y6, A0A022R777, A0A022R7H7, A0A022R8A5, A0A022R9X8, A0A022RAF9, A0A022REJ9, A0A022RFJ2, A0A022RHA9, A0A022RJT4, A0A022RNT0, A0A022RQB2, A0A022RSS6, A0A022RT45, A0A022RY72, A0A022RZ82, A0A022S302, A0A022S3Y7
Mixed, incl. Cytochrome c oxidase subunit VII, and Apg6 BARA domain: A0A022PTD1, A0A022Q7W9, A0A022QEQ6, A0A022QHV7, A0A022R0Y6, A0A022R777, A0A022R7H7, A0A022R9X8, A0A022RAF9, A0A022RHA9, A0A022RJT4, A0A022RSS6, A0A022S302, A0A022S3Y7
Mixed, incl. Cytochrome c oxidase subunit VII, and Apg6 BARA domain: A0A022QEQ6, A0A022R0Y6, A0A022R777, A0A022R9X8, A0A022RAF9, A0A022RJT4, A0A022RSS6, A0A022S3Y7
Mixed, incl. PHD - plant homeodomain finger protein, and Respiratory chain complex IV assembly: A0A022PTD1, A0A022Q7W9, A0A022QHV7, A0A022R7H7, A0A022RHA9, A0A022S302
Mixed, incl. Metallothionein, and Style development: A0A022PTY4, A0A022PWE7, A0A022PXN0, A0A022PYI5, A0A022QAA3, A0A022QGF7, A0A022QH65, A0A022QL52, A0A022QNK5, A0A022QZ50, A0A022R8A5, A0A022REJ9, A0A022RNT0, A0A022RQB2, A0A022RY72, A0A022RZ82
Mixed, incl. Metallothionein, and Style development: A0A022PTY4, A0A022PYI5, A0A022QGF7, A0A022QH65, A0A022QL52, A0A022QNK5, A0A022QZ50, A0A022R8A5, A0A022RNT0, A0A022RQB2, A0A022RZ82
Mixed, incl. Metallothionein, and MORF/ORRM1/DAG-like: A0A022PTY4, A0A022PYI5, A0A022QGF7, A0A022QH65, A0A022QL52, A0A022QZ50
Mostly uncharacterized, incl. Protein LITTLE ZIPPER, and Embryo-specific ATS3: A0A022PNY0, A0A022PQG8, A0A022PQX0, A0A022PRA7, A0A022PRU5, A0A022PTD6, A0A022PVU5, A0A022PW73, A0A022PXU6, A0A022PY12, A0A022PYV5, A0A022Q0A8, A0A022Q0T0, A0A022Q1L3, A0A022Q263, A0A022Q506, A0A022Q7T7, A0A022QEK9, A0A022QGA1, A0A022QGI9, A0A022QGW6, A0A022QGY5, A0A022QJQ9, A0A022QLD3, A0A022QNM2, A0A022QPY3, A0A022QRY5, A0A022QTZ3, A0A022QUA9, A0A022QWQ8, A0A022QXY7, A0A022QZU5, A0A022R2Y2, A0A022R3P7, A0A022R4E6, A0A022R648, A0A022R7A1, A0A022R919, A0A022R9K9, A0A022RA07, A0A022RAH3, A0A022RAQ2, A0A022RAR9, A0A022RCW9, A0A022RDS0, A0A022RFS7, A0A022RG54, A0A022RIK1, A0A022RJE9, A0A022RJG8, A0A022RJJ1, A0A022RL43, A0A022RMJ6, A0A022RMR1, A0A022RQB8, A0A022RX38, A0A022S314, A0A022S4H6
